A KEGG organism pathway
Organism: Methylorubrum extorquens DM4 (Prokaryotes > Bacteria > Alphaproteobacteria > Methylorubrum)
The steps and any description are KEGG's general ones. This genome's genes are matched to them by orthology.

## Reaction sequence 1 (genes listed for only part of it)
1) UDP-N-acetyl-alpha-D-glucosamine => UDP-3-O-(3-hydroxytetradecanoyl)-N-acetylglucosamine. (3R)-3-Hydroxytetradecanoyl-[acyl-carrier protein] + UDP-N-acetyl-alpha-D-glucosamine <=> Acyl-carrier protein + UDP-3-O-(3-hydroxytetradecanoyl)-N-acetylglucosamine (R04567, EC 2.3.1.129). Catalysed by UDP-N-acetylglucosamine acyltransferase: lpxA (METDI5729).
2) UDP-3-O-(3-hydroxytetradecanoyl)-N-acetylglucosamine => UDP-3-O-(3-hydroxytetradecanoyl)-D-glucosamine. UDP-3-O-(3-hydroxytetradecanoyl)-N-acetylglucosamine + H2O <=> UDP-3-O-(3-hydroxytetradecanoyl)-D-glucosamine + Acetate (R04587, EC 3.5.1.108). Catalysed by UDP-3-O-[3-hydroxymyristoyl] N-acetylglucosamine deacetylase: lpxC (METDI3720).
3) UDP-3-O-(3-hydroxytetradecanoyl)-D-glucosamine => UDP-2,3-bis(3-hydroxytetradecanoyl)glucosamine. UDP-3-O-(3-hydroxytetradecanoyl)-D-glucosamine + (3R)-3-Hydroxytetradecanoyl-[acyl-carrier protein] <=> UDP-2,3-bis(3-hydroxytetradecanoyl)glucosamine + Acyl-carrier protein (R04550, EC 2.3.1.191). Catalysed by UDP-3-O-[3-hydroxymyristoyl] glucosamine N-acyltransferase: lpxD (METDI2846).
4) UDP-2,3-bis(3-hydroxytetradecanoyl)glucosamine => Lipid X. UDP-2,3-bis(3-hydroxytetradecanoyl)glucosamine + H2O <=> UMP + Lipid X (R04549, EC 3.6.1.54). Catalysed by UDP-2,3-diacylglucosamine hydrolase: METDI5730.
5) UDP-2,3-bis(3-hydroxytetradecanoyl)glucosamine + Lipid X => Lipid A disaccharide. UDP-2,3-bis(3-hydroxytetradecanoyl)glucosamine + Lipid X <=> UDP + Lipid A disaccharide (R04606, EC 2.4.1.182). Catalysed by lipid-A-disaccharide synthase: lpxB (METDI5731).
6) Lipid A disaccharide => 2,3,2'3'-Tetrakis(3-hydroxytetradecanoyl)-D-glucosaminyl-1,6-beta-D-glucosamine 1,4'-bisphosphate. ATP + Lipid A disaccharide <=> ADP + 2,3,2'3'-Tetrakis(3-hydroxytetradecanoyl)-D-glucosaminyl-1,6-beta-D-glucosamine 1,4'-bisphosphate (R04657, EC 2.7.1.130). Catalysed by tetraacyldisaccharide 4'-kinase: lpxK (METDI3738).
7) 2,3,2'3'-Tetrakis(3-hydroxytetradecanoyl)-D-glucosaminyl-1,6-beta-D-glucosamine 1,4'-bisphosphate => 3-Deoxy-D-manno-octulosonyl-lipid IV(A). 2,3,2'3'-Tetrakis(3-hydroxytetradecanoyl)-D-glucosaminyl-1,6-beta-D-glucosamine 1,4'-bisphosphate + CMP-3-deoxy-D-manno-octulosonate <=> 3-Deoxy-D-manno-octulosonyl-lipid IV(A) + CMP (R04658, EC 2.4.99.12). Catalysed by 3-deoxy-D-manno-octulosonic-acid transferase: METDI3739.
8) 3-Deoxy-D-manno-octulosonyl-lipid IV(A) => KDO2-lipid IVA. 3-Deoxy-D-manno-octulosonyl-lipid IV(A) + CMP-3-deoxy-D-manno-octulosonate <=> KDO2-lipid IVA + CMP (R05074, EC 2.4.99.13). Catalysed by 3-deoxy-D-manno-octulosonic-acid transferase: METDI3739.
9) KDO2-lipid IVA => Lauroyl-KDO2-lipid IV(A). Dodecanoyl-[acyl-carrier protein] + KDO2-lipid IVA <=> Lauroyl-KDO2-lipid IV(A) + Acyl-carrier protein (R05146, EC 2.3.1.241). Catalysed by Kdo2-lipid IVA lauroyltransferase/acyltransferase: lpxM (METDI4274).
10) Lauroyl-KDO2-lipid IV(A) => KDO2-lipid A. Reaction R05075. No gene is listed for this step.

## Further reactions
* Lipid IVB => Deacyl-lipid IVB. Lipid IVB + H2O <=> Deacyl-lipid IVB + (R)-3-Hydroxymyristic acid (R12198, EC 3.1.1.-). Catalysed by lipid A 3-O-deacylase: conserved hypothetical protein (METDI2205).
* 2,3,2'3'-Tetrakis(3-hydroxytetradecanoyl)-D-glucosaminyl-1,6-beta-D-glucosamine 1,4'-bisphosphate => Deacyl-lipid IVA. 2,3,2'3'-Tetrakis(3-hydroxytetradecanoyl)-D-glucosaminyl-1,6-beta-D-glucosamine 1,4'-bisphosphate + H2O <=> Deacyl-lipid IVA + (R)-3-Hydroxymyristic acid (R12199, EC 3.1.1.-). Catalysed by lipid A 3-O-deacylase: conserved hypothetical protein.
* Octadecanoyl-[acyl-carrier protein] + H. pylori KDO2-lipid IVA <=> Stearoyl-KDO2-lipid IVA + Acyl-carrier protein (R12193, EC 2.3.1.-). Catalysed by Kdo2-lipid IVA lauroyltransferase/acyltransferase: lpxM.
* 3-Deoxy-D-manno-octulosonyl-lipid IV(A) + CMP-3-deoxy-D-manno-octulosonate <=> Di[3-deoxy-D-manno-octulosonyl]-lipid IV(A) + CMP (R06285, EC 2.4.99.13). Catalysed by 3-deoxy-D-manno-octulosonic-acid transferase: METDI3739.

The pathway described above: Lipopolysaccharide biosynthesis - Methylorubrum extorquens DM4
KEGG pathway mdi00540
Class: Metabolism > Glycan biosynthesis and metabolism
